# Protein homeostasis > ubiquitin-proteasome system > N-degron pathways > Arg/N-degron pathway

Organism: Capsicum annuum
Source: MapMan bin assignment (PLAZA 5.0)

Protein homeostasis > ubiquitin-proteasome system > N-degron pathways > Arg/N-degron pathway > N-terminal modification (12):
CAN.G1081.9, CAN.G143.44, CAN.G1456.1, CAN.G17.11, CAN.G1711.12, CAN.G1711.13, CAN.G1716.3, CAN.G206.125, CAN.G261.10, CAN.G676.70, CAN.G685.4, CAN.G982.13

Protein homeostasis > ubiquitin-proteasome system > N-degron pathways > Arg/N-degron pathway > Arg/N-recognin activities (7):
CAN.G324.6, CAN.G8.3, CAN.G500.11, CAN.G859.9, CAN.G186.14, CAN.G326.2, CAN.G56.16

Identifier: 19.2.1.2
Parent bin: Protein homeostasis > ubiquitin-proteasome system > N-degron pathways
Child terms with annotated genes: Protein homeostasis > ubiquitin-proteasome system > N-degron pathways > Arg/N-degron pathway > N-terminal modification (12); Protein homeostasis > ubiquitin-proteasome system > N-degron pathways > Arg/N-degron pathway > Arg/N-recognin activities (7)
